IMP biosynthesis via salvage pathway in Larkinella punicea

Class: Purine metabolism. Proteins placed by automatic annotation (unreviewed entries).

Sub-pathway: IMP from hypoxanthine
Step 1 of 1: hypoxanthine phosphoribosyltransferase (EC 2.4.2.8). Genes: hpt (DUE52_13065, A0A368JNN2)
  GMP + diphosphate = guanine + 5-phospho-alpha-D-ribose 1-diphosphate [RHEA:25424]
  IMP + diphosphate = hypoxanthine + 5-phospho-alpha-D-ribose 1-diphosphate [RHEA:17973]
